Complex: Predicted complex AMMECR1L-MACF1
Organism: Homo sapiens
Complex Portal accession: CPX-17294

Components:
1. AMMECR1L (AMMECR1-like protein, UniProt Q6DCA0)
2. MACF1 (Microtubule-actin cross-linking factor 1, isoforms 1/2/3/4/5, UniProt Q9UPN3)

hu.MAP: huMAP3_01957.1
Evidence: machine learning method evidence used in automatic assertion (ECO:0008004)